PpGpp biosynthesis in Ligilactobacillus hayakitensis DSM 18933 = JCM 14209

Class: Purine metabolism. Proteins placed by automatic annotation (unreviewed entries).

Sub-pathway: ppGpp from GTP
Step 1 of 2: GTP diphosphokinase (EC 2.7.6.5). Genes: FC40_GL000812 (A0A0R1WMP9)
  GTP + ATP = guanosine 3'-diphosphate 5'-triphosphate + AMP [RHEA:22088]

Not placed at a step:
Other members. Genes: FC40_GL001433 (A0A0R1WPP3), FC40_GL000384 (A0A0R1WSS1)
